Pathway: Carotenoid biosynthesis - Tepidiforma flava
KEGG pathway tfla00906
Organism: Tepidiforma flava (Prokaryotes > Bacteria > Chloroflexota > Tepidiforma)
The steps and any description are KEGG's general ones. This genome's genes are matched to them by orthology.
Class: Metabolism > Metabolism of terpenoids and polyketides

Zeaxanthin biosynthesis, lycopene => beta-carotene => zeaxanthin (module M01045, partly present):
1) Lycopene <=> gamma-Carotene (R05341, EC 5.5.1.19). Catalysed by lycopene beta-cyclase: O0235_02000.
2) gamma-Carotene <=> beta-Carotene (R03824, EC 5.5.1.19). Catalysed by lycopene beta-cyclase: O0235_02000.
3) beta-Carotene => beta-Cryptoxanthin. Reaction R07558. No gene is listed for this step.
4) beta-Cryptoxanthin => Zeaxanthin. Reaction R07559. No gene is listed for this step.

Further reactions:
  Geranylgeranyl diphosphate => Prephytoene diphosphate. 2 Geranylgeranyl diphosphate <=> Diphosphate + Prephytoene diphosphate (R02065, EC 2.5.1.32). Catalysed by 15-cis-phytoene synthase: O0235_01970.
  Prephytoene diphosphate => 15-cis-Phytoene. Prephytoene diphosphate <=> Diphosphate + 15-cis-Phytoene (R04218, EC 2.5.1.32). Catalysed by 15-cis-phytoene synthase: O0235_01970.
  Prephytoene diphosphate => 15-cis-Phytoene. Prephytoene diphosphate <=> all-trans-Phytoene + Diphosphate (R07270, EC 2.5.1.32). Catalysed by 15-cis-phytoene synthase: O0235_01970.
